Pathway: Fatty acid biosynthesis - Promicromonospora sp. Populi
KEGG pathway prou00061
Organism: Promicromonospora sp. Populi (Prokaryotes > Bacteria > Actinomycetota > Promicromonospora)
Projected from a reference pathway through KEGG orthologs, so not all of it need apply to this organism.
Only part of this genome's gene assignments is listed here.
Class: Metabolism > Lipid metabolism

[Reactions]
- Acetyl-[acyl-carrier protein] + Malonyl-[acyl-carrier protein] => Acetoacetyl-[acp]. Acetyl-[acyl-carrier protein] + Malonyl-[acyl-carrier protein] <=> Acetoacetyl-[acp] + CO2 + Acyl-carrier protein (R04355, EC 2.3.1.179). Catalysed by 3-oxoacyl-[acyl-carrier-protein] synthase II: fabF (AB1046_09380).
- Butyryl-[acp] + Malonyl-[acyl-carrier protein] => 3-Oxohexanoyl-[acp]. Butyryl-[acp] + Malonyl-[acyl-carrier protein] <=> 3-Oxohexanoyl-[acp] + CO2 + Acyl-carrier protein (R04952, EC 2.3.1.179). Catalysed by 3-oxoacyl-[acyl-carrier-protein] synthase II: fabF.
- Hexanoyl-[acp] + Malonyl-[acyl-carrier protein] => 3-Oxooctanoyl-[acp]. Hexanoyl-[acp] + Malonyl-[acyl-carrier protein] <=> 3-Oxooctanoyl-[acp] + CO2 + Acyl-carrier protein (R04957, EC 2.3.1.179). Catalysed by 3-oxoacyl-[acyl-carrier-protein] synthase II: fabF.
- Octanoyl-[acp] + Malonyl-[acyl-carrier protein] => 3-Oxodecanoyl-[acp]. Octanoyl-[acp] + Malonyl-[acyl-carrier protein] <=> 3-Oxodecanoyl-[acp] + CO2 + Acyl-carrier protein (R04960, EC 2.3.1.179). Catalysed by 3-oxoacyl-[acyl-carrier-protein] synthase II: fabF.
- Decanoyl-[acp] + Malonyl-[acyl-carrier protein] => 3-Oxododecanoyl-[acp]. Decanoyl-[acp] + Malonyl-[acyl-carrier protein] <=> 3-Oxododecanoyl-[acp] + CO2 + Acyl-carrier protein (R04963, EC 2.3.1.179). Catalysed by 3-oxoacyl-[acyl-carrier-protein] synthase II: fabF.
- Dodecanoyl-[acyl-carrier protein] + Malonyl-[acyl-carrier protein] => 3-Oxotetradecanoyl-[acp]. Dodecanoyl-[acyl-carrier protein] + Malonyl-[acyl-carrier protein] <=> 3-Oxotetradecanoyl-[acp] + CO2 + Acyl-carrier protein (R04726, EC 2.3.1.179). Catalysed by 3-oxoacyl-[acyl-carrier-protein] synthase II: fabF.
- Tetradecanoyl-[acp] + Malonyl-[acyl-carrier protein] => 3-Oxohexadecanoyl-[acp]. Tetradecanoyl-[acp] + Malonyl-[acyl-carrier protein] <=> 3-Oxohexadecanoyl-[acp] + CO2 + Acyl-carrier protein (R04968, EC 2.3.1.179). Catalysed by 3-oxoacyl-[acyl-carrier-protein] synthase II: fabF.
- Acyl-[acyl-carrier protein] + Malonyl-[acyl-carrier protein] => 3-Oxoacyl-[acyl-carrier protein]. Acyl-[acyl-carrier protein] + Malonyl-[acyl-carrier protein] <=> 3-Oxoacyl-[acyl-carrier protein] + CO2 + Acyl-carrier protein (R02768, EC 2.3.1.179). Catalysed by 3-oxoacyl-[acyl-carrier-protein] synthase II: fabF.
- Hexadecanoyl-[acp] + Malonyl-[acyl-carrier protein] => 3-Oxostearoyl-[acp]. Hexadecanoyl-[acp] + Malonyl-[acyl-carrier protein] <=> 3-Oxostearoyl-[acp] + Acyl-carrier protein + CO2 (R07762, EC 2.3.1.179). Catalysed by 3-oxoacyl-[acyl-carrier-protein] synthase II: fabF.
